Organism: Oryza glumaepatula
Source: PlantRegMap (part 3 of 6)
Method: promoter scan with the factor's binding motif, no further support

Genes with the motif in their promoter, continued:
OGLUM04G28280 OGLUM09G16050 OGLUM01G28880 OGLUM03G15080 OGLUM07G22240 OGLUM09G20280 OGLUM08G01360 OGLUM04G16750 OGLUM05G20540 OGLUM12G13830 OGLUM01G19290 OGLUM11G05860 OGLUM03G37570 OGLUM04G05190 OGLUM10G14810 OGLUM04G29500 OGLUM04G16950 OGLUM12G07890 OGLUM03G16050 OGLUM11G06680 OGLUM12G10250 OGLUM03G07030 OGLUM12G12600 OGLUM03G21410 OGLUM08G01520
OGLUM08G07780 OGLUM11G08350 OGLUM03G18690 OGLUM02G17280 OGLUM03G32830 OGLUM01G44600 OGLUM03G27380 OGLUM05G26520 OGLUM07G26860 OGLUM06G04000 OGLUM02G19800 OGLUM03G24880 OGLUM06G11140 OGLUM04G10400 EPlOGLuG00000000270 OGLUM10G12220 OGLUM09G10250 OGLUM06G19620 EPlOGLuG00000000613 OGLUM10G19180 OGLUM10G15600 OGLUM03G10790 OGLUM11G05050 OGLUM10G02400 OGLUM02G27850
OGLUM01G04050 OGLUM11G17190 OGLUM10G08940 OGLUM03G14840 OGLUM02G06520 OGLUM03G24920 OGLUM05G28260 OGLUM07G26110 OGLUM06G24710 OGLUM01G38380 OGLUM10G08270 OGLUM06G08050 OGLUM02G17090 OGLUM11G19200 OGLUM01G34870 OGLUM03G14250 OGLUM03G37970 OGLUM12G16420 OGLUM03G23430 OGLUM06G09890 OGLUM08G08830 OGLUM05G14680 OGLUM01G19350 OGLUM01G41970 OGLUM08G21050
OGLUM04G17260 OGLUM07G13670 OGLUM09G14440 OGLUM05G17890 OGLUM01G14400 OGLUM05G24980 OGLUM10G18720 OGLUM09G06700 OGLUM05G07120 OGLUM03G40490 OGLUM04G18820 OGLUM02G31220 EPlOGLuG00000000403 OGLUM02G37050 OGLUM11G01410 OGLUM04G02280 OGLUM10G09990 OGLUM01G13280 OGLUM12G11270 OGLUM10G08570 OGLUM06G18040 OGLUM06G11280 OGLUM07G15220 OGLUM06G07450 OGLUM04G29560
OGLUM04G02690 OGLUM10G16900 OGLUM05G16450 OGLUM06G01740 OGLUM04G20090 OGLUM08G06550 OGLUM07G03270 OGLUM02G08660 OGLUM10G16860 OGLUM03G20410 OGLUM08G12220 EPlOGLuG00000003548 OGLUM04G02980 OGLUM08G18720 OGLUM05G27450 OGLUM04G22360 OGLUM01G30940 OGLUM03G28910 OGLUM06G05180 OGLUM12G12670 OGLUM08G00780 OGLUM09G07280 OGLUM09G16960 OGLUM06G14990 OGLUM10G17650
OGLUM03G31540 OGLUM07G10840 OGLUM01G15180 OGLUM05G08510 OGLUM03G12730 OGLUM01G12450 OGLUM06G29230 OGLUM10G12420 EPlOGLuG00000000554 OGLUM06G06710 OGLUM03G12280 OGLUM01G03740 OGLUM05G28900 OGLUM11G13130 OGLUM11G11060 OGLUM01G11720 OGLUM03G31750 OGLUM03G10320 OGLUM07G01770 OGLUM10G15950 OGLUM08G11440 OGLUM04G03820 OGLUM03G38660 OGLUM06G07270 OGLUM06G05460
OGLUM12G14910 OGLUM03G25680 OGLUM11G02110 OGLUM01G05990 OGLUM08G16970 OGLUM01G24240 OGLUM02G33210 OGLUM05G29490 OGLUM12G19300 OGLUM01G42630 OGLUM08G14410 OGLUM02G01990 OGLUM02G03500 OGLUM03G32920 OGLUM03G19190 OGLUM03G35700 OGLUM12G04320 OGLUM05G18400 OGLUM10G00620 OGLUM01G46310 OGLUM09G14320 OGLUM03G19380 OGLUM05G15720 OGLUM04G00470 OGLUM07G25960
OGLUM02G06400 OGLUM07G20800 OGLUM09G19420 OGLUM02G19580 OGLUM02G07970 OGLUM07G12210 OGLUM01G22170 OGLUM02G29040 OGLUM03G02020 OGLUM04G29800 OGLUM10G07580 OGLUM02G15710 OGLUM01G09330 OGLUM10G18980 OGLUM06G04710 OGLUM03G34940 OGLUM08G05980 OGLUM12G17910 OGLUM05G05250 OGLUM02G37290 OGLUM05G00910 OGLUM01G18320 OGLUM04G00500 OGLUM03G20040 OGLUM02G22600
OGLUM02G17230 OGLUM12G17440 OGLUM02G07370 OGLUM03G37560 OGLUM05G01560 EPlOGLuG00000001207 OGLUM06G02760 OGLUM03G02580 OGLUM05G02990 OGLUM07G13230 OGLUM02G37470 OGLUM05G16440 OGLUM02G18220 OGLUM01G46930 OGLUM01G09370 OGLUM03G11010 OGLUM01G12530 OGLUM05G27350 OGLUM02G09440 OGLUM01G28890 OGLUM08G04860 OGLUM04G04270 OGLUM01G09920 OGLUM10G13250 OGLUM05G15240
OGLUM05G04040 OGLUM05G13150 OGLUM07G11690 OGLUM01G00870 OGLUM03G14930 OGLUM06G24060 OGLUM06G06850 OGLUM08G12600 OGLUM07G14660 OGLUM03G33030 OGLUM04G02310 OGLUM03G27490 OGLUM04G09330 OGLUM12G16230 OGLUM05G04190 OGLUM05G27760 OGLUM02G14910 OGLUM04G17160 OGLUM07G15960 OGLUM07G18370 OGLUM07G04840 OGLUM11G03110 OGLUM03G30080 OGLUM09G01850 OGLUM12G17580
OGLUM02G01080 OGLUM05G06760 OGLUM10G07150 OGLUM09G10750 OGLUM09G06800 OGLUM09G00450 OGLUM09G05550 OGLUM03G13770 OGLUM07G26450 OGLUM12G05840 OGLUM03G30010 OGLUM03G22320 OGLUM09G13220 OGLUM06G03790 OGLUM07G01340 OGLUM07G11630 OGLUM10G05630 OGLUM02G29890 OGLUM03G34780 OGLUM03G39180 EPlOGLuG00000000497 OGLUM07G20220 OGLUM07G07930 OGLUM02G25670 OGLUM08G04850
EPlOGLuG00000000294 OGLUM01G03970 OGLUM09G07680 OGLUM03G08490 OGLUM08G23690 OGLUM11G15830 OGLUM01G26270 OGLUM06G28560 OGLUM08G21100 OGLUM04G03970 OGLUM06G25500 OGLUM03G09660 OGLUM07G15210 OGLUM01G08690 OGLUM10G16940 OGLUM05G00350 OGLUM05G27080 OGLUM09G06780 OGLUM01G26380 EPlOGLuG00000001272 OGLUM01G29980 OGLUM03G41140 OGLUM07G12250 OGLUM01G10590 OGLUM03G05740
OGLUM02G26560 OGLUM12G08700 OGLUM05G01380 OGLUM08G23760 OGLUM07G10870 OGLUM05G20170 OGLUM12G02000 OGLUM04G24150 OGLUM06G14930 OGLUM02G02720 OGLUM01G37350 OGLUM12G16320 OGLUM07G25480 OGLUM08G24790 OGLUM09G12850 OGLUM07G05530 OGLUM06G01900 OGLUM11G19930 OGLUM05G24450 OGLUM02G19080 OGLUM04G11730 OGLUM08G19370 OGLUM04G15890 OGLUM09G00510 OGLUM04G22970
OGLUM01G13090 OGLUM01G19130 OGLUM12G15620 OGLUM02G01600 OGLUM03G34590 OGLUM12G06910 OGLUM06G11410 OGLUM04G00640 OGLUM11G21560 OGLUM03G27540 OGLUM02G18690 OGLUM03G10770 OGLUM01G04910 OGLUM03G26950 OGLUM08G23830 OGLUM02G07780 OGLUM07G17680 OGLUM06G10440 OGLUM04G10710 OGLUM02G22770 OGLUM12G03520 OGLUM10G04460 OGLUM02G05440 OGLUM08G16520 OGLUM03G33110
EPlOGLuG00000000110 OGLUM05G09210 OGLUM01G35180 OGLUM05G08710 OGLUM11G13470 OGLUM12G10150 OGLUM01G48660 OGLUM01G20260 OGLUM02G32810 OGLUM01G30560 OGLUM06G07020 OGLUM12G17260 OGLUM03G21270 OGLUM08G11580 OGLUM01G04750 OGLUM02G09140 OGLUM06G13980 OGLUM10G13810 OGLUM04G20720 OGLUM05G11450 OGLUM02G04850 OGLUM12G20650 OGLUM11G23050 OGLUM03G35210 OGLUM04G05590
OGLUM01G07390 OGLUM02G07670 OGLUM11G02840 OGLUM01G49560 OGLUM12G19590 OGLUM08G01880 OGLUM01G31040 OGLUM03G15800 OGLUM06G22640 OGLUM12G19510 OGLUM07G03390 OGLUM05G12750 OGLUM05G24230 OGLUM02G10560 OGLUM01G19110 OGLUM05G19040 OGLUM01G42420 OGLUM07G25810 OGLUM03G21740 OGLUM02G10020 EPlOGLuG00000000522 OGLUM07G10140 OGLUM05G03220 OGLUM03G36380 OGLUM04G18280
OGLUM06G09980 OGLUM12G09300 OGLUM01G44820 OGLUM03G02060 OGLUM05G02130 OGLUM11G14690 OGLUM09G14620 OGLUM01G21950 OGLUM03G39330 OGLUM12G15090 OGLUM02G20280 OGLUM01G08010 OGLUM07G04480 OGLUM01G09290 OGLUM04G22630 OGLUM08G09160 OGLUM06G03560 OGLUM10G02370 OGLUM09G20140 OGLUM11G19600 OGLUM08G01920 OGLUM05G06140 OGLUM05G06700 OGLUM12G01700 OGLUM02G00340
OGLUM11G04580 OGLUM09G11630 OGLUM01G50250 OGLUM05G10020 OGLUM04G11370 OGLUM02G04570 OGLUM09G07200 OGLUM03G17230 OGLUM10G00050 OGLUM09G09460 OGLUM06G02390 OGLUM01G05170 OGLUM09G11590 OGLUM07G05590 OGLUM01G16920 OGLUM05G23000 OGLUM02G15650 OGLUM05G03890 OGLUM03G41590 OGLUM07G02810 OGLUM01G01610 OGLUM07G22840 OGLUM08G09870 OGLUM10G08560 OGLUM06G18970
OGLUM04G06020 OGLUM03G04190 OGLUM03G40960 OGLUM08G03770 OGLUM11G03300 OGLUM02G15810 OGLUM03G32450 OGLUM05G21300 OGLUM11G13630 OGLUM10G07690 OGLUM02G04580 OGLUM02G03770 OGLUM06G22040 OGLUM09G14470 OGLUM04G14500 OGLUM10G18300 OGLUM12G03510 OGLUM03G15480 OGLUM11G21020 OGLUM02G26940 OGLUM06G02230 OGLUM01G00100 OGLUM03G06010 OGLUM01G48590 OGLUM10G05160
OGLUM01G04520 OGLUM02G11350 OGLUM02G23750 OGLUM04G14640 OGLUM05G20910 OGLUM08G00790 OGLUM05G13750 OGLUM03G08140 OGLUM04G06500 OGLUM03G30220 OGLUM01G43920 OGLUM03G18300 OGLUM05G02080 OGLUM03G40300 OGLUM02G09790 OGLUM05G11460 OGLUM03G37430 OGLUM08G02900 OGLUM05G02360 OGLUM12G11870 OGLUM09G06010 OGLUM12G21460 OGLUM05G06250 OGLUM11G09200 OGLUM12G15070
OGLUM02G21190 OGLUM03G09350 OGLUM08G21350 OGLUM02G24870 OGLUM03G16890 OGLUM07G21200 OGLUM03G14400 OGLUM01G43210 OGLUM03G38560 OGLUM03G37250 OGLUM02G16330 OGLUM07G01200 OGLUM02G21310 OGLUM07G19340 OGLUM03G26890 OGLUM01G29250 OGLUM06G18690 OGLUM04G26610 OGLUM07G05720 OGLUM06G08370 OGLUM01G21700 OGLUM01G07360 OGLUM04G11760 OGLUM01G03470 OGLUM01G17810
OGLUM09G11970 OGLUM02G10430 OGLUM06G25070 OGLUM03G00780 OGLUM08G05470 OGLUM07G22780 OGLUM01G28470 OGLUM07G05440 OGLUM10G16660 OGLUM07G00820 OGLUM01G03290 OGLUM03G16280 OGLUM05G29060 OGLUM08G04990 OGLUM06G06480 OGLUM09G08120 OGLUM12G14310 OGLUM02G12830 OGLUM04G04710 OGLUM09G11580 OGLUM08G11340 OGLUM12G20090 OGLUM04G27950 OGLUM05G00200 OGLUM04G11010
OGLUM12G05670 OGLUM06G27120 OGLUM10G19430 OGLUM08G22610 OGLUM05G15400 OGLUM06G28620 OGLUM02G38750 OGLUM04G22280 OGLUM07G17380 OGLUM01G32710 OGLUM05G24760 OGLUM06G23440 OGLUM01G22140 OGLUM12G10950 OGLUM05G16560 OGLUM11G05170 OGLUM06G02670 OGLUM05G13550 OGLUM10G10150 EPlOGLuG00000003546 OGLUM02G05120 OGLUM03G41350 OGLUM05G05020 OGLUM11G05680 OGLUM01G16120
OGLUM08G19440 OGLUM08G10170 OGLUM03G17050 OGLUM01G24130 OGLUM03G17160 OGLUM02G25570 OGLUM07G21150 OGLUM10G19130 OGLUM10G18970 OGLUM12G01530 OGLUM02G34270 OGLUM03G02180 OGLUM10G10190 OGLUM03G38150 OGLUM08G11590 OGLUM10G10060 OGLUM10G07800 OGLUM01G33930 OGLUM10G10140 OGLUM03G37010 OGLUM01G23980 OGLUM12G20250 OGLUM09G03400 OGLUM11G01260 OGLUM11G19160
OGLUM09G14710 OGLUM11G14330 OGLUM04G10310 OGLUM10G12530 OGLUM03G28400 OGLUM11G08500 OGLUM05G11680 OGLUM05G19550 OGLUM11G05340 OGLUM04G29960 OGLUM02G34330 OGLUM06G24600 OGLUM06G19160 OGLUM02G35250 OGLUM11G03730 OGLUM09G13420 OGLUM08G18210 OGLUM07G08660 OGLUM05G07320 OGLUM09G20920 OGLUM12G03140 OGLUM02G09460 OGLUM01G32280 OGLUM11G08560 OGLUM05G14280
OGLUM03G01550 OGLUM03G24150 OGLUM02G34280 OGLUM01G11090 OGLUM05G22250 OGLUM02G05050 OGLUM01G37170 OGLUM02G09770 OGLUM07G21790 OGLUM03G36860 OGLUM04G17930 OGLUM03G19340 OGLUM12G00020 OGLUM07G09820 OGLUM01G07130 OGLUM06G07340 OGLUM06G06320 OGLUM08G17070 OGLUM08G18960 OGLUM07G15370 OGLUM08G05080 OGLUM09G11560 OGLUM05G15120 OGLUM05G13970 OGLUM10G02270
OGLUM04G01810 OGLUM04G04680 OGLUM01G12700 OGLUM02G09210 OGLUM07G22330 OGLUM10G02750 OGLUM01G27340 OGLUM04G14410 OGLUM05G00140 OGLUM04G07610 OGLUM05G26240 OGLUM09G04080 OGLUM09G03730 OGLUM08G12820 EPlOGLuG00000000651 OGLUM12G14370 OGLUM06G06230 OGLUM10G18160 EPlOGLuG00000000130 OGLUM07G22860 OGLUM03G01230 OGLUM02G07210 OGLUM02G26260 OGLUM03G26930 OGLUM01G25360
OGLUM02G18640 OGLUM01G04920 OGLUM10G03120 OGLUM10G09350 OGLUM11G15210 OGLUM01G00590 OGLUM06G18470 OGLUM05G25830 OGLUM07G13840 OGLUM02G17360 OGLUM03G15030 OGLUM10G09600 OGLUM12G00970 OGLUM10G14840 OGLUM02G27040 OGLUM08G12540 OGLUM02G35030 OGLUM11G04110 OGLUM01G01940 OGLUM10G17930 OGLUM04G11270 OGLUM09G10340 OGLUM04G09240 OGLUM07G14440 OGLUM01G32050
OGLUM11G11990 OGLUM01G32340 OGLUM10G14870 OGLUM01G01600 OGLUM09G11270 OGLUM02G09160 OGLUM08G22860 OGLUM11G07010 OGLUM01G38600 OGLUM07G01440 OGLUM01G06240 OGLUM04G06740 OGLUM02G27510 OGLUM02G27660 OGLUM10G17530 OGLUM02G12360 OGLUM10G02670 OGLUM01G49380 OGLUM03G13780 OGLUM01G03920 OGLUM08G02190 OGLUM06G03280 OGLUM07G05430 OGLUM06G27770 OGLUM01G43570
OGLUM06G10670 OGLUM03G23080 OGLUM03G19820 OGLUM06G16420 OGLUM04G26880 OGLUM01G49260 OGLUM02G11910 OGLUM07G13810 OGLUM01G12720 OGLUM09G04690 OGLUM03G19180 OGLUM02G29840 OGLUM10G00290 OGLUM03G39620 OGLUM07G17520 OGLUM03G41690 OGLUM08G22120 OGLUM04G02200 OGLUM02G04550 OGLUM02G26580 OGLUM03G37540 OGLUM01G18940 OGLUM07G04260 OGLUM11G07810 OGLUM03G19350
OGLUM06G06530 OGLUM05G28150 OGLUM06G03800 OGLUM04G03350 OGLUM10G00530 OGLUM03G36250 OGLUM07G09950 OGLUM05G18640 OGLUM12G21810 OGLUM07G07010 OGLUM11G12200 OGLUM06G06830 OGLUM06G00990 OGLUM03G00800 OGLUM01G05340 OGLUM07G17750 OGLUM12G17080 OGLUM01G41810 OGLUM04G28340 OGLUM11G17080 OGLUM01G06300 OGLUM09G02080 OGLUM05G14710 OGLUM09G03820 OGLUM09G09940
OGLUM03G08630 OGLUM04G20340 OGLUM04G04240 OGLUM08G16730 OGLUM07G18850 OGLUM03G38030 OGLUM09G00560 OGLUM07G18470 OGLUM11G19040 OGLUM10G16780 OGLUM12G13270 OGLUM03G24210 OGLUM03G26810 OGLUM09G05040 OGLUM07G07660 OGLUM01G20730 OGLUM04G00670 OGLUM01G41820 OGLUM02G19730 OGLUM04G10490 OGLUM10G06510 OGLUM05G01460 OGLUM06G02260 OGLUM01G01950 OGLUM02G14380
OGLUM10G07680 OGLUM08G10330 OGLUM10G02330 OGLUM02G16530 OGLUM11G22200 OGLUM06G08090 OGLUM07G27080 OGLUM01G29350 OGLUM06G25940 OGLUM01G33480 OGLUM02G08050 OGLUM01G36580 OGLUM08G10490 OGLUM06G03310 OGLUM01G44290 OGLUM01G03850 OGLUM08G13240 OGLUM03G24700 OGLUM03G20280 OGLUM06G23370 OGLUM06G26830 OGLUM11G13640 OGLUM10G04130 OGLUM07G21040 OGLUM02G14430
OGLUM01G17380 OGLUM05G13470 OGLUM06G00440 OGLUM08G22900 OGLUM09G07210 OGLUM11G22370 OGLUM04G04340 OGLUM03G18870 OGLUM02G27130 OGLUM06G25270 OGLUM02G10110 OGLUM02G34040 EPlOGLuG00000000279 OGLUM08G00130 OGLUM11G02290 OGLUM11G09710 OGLUM04G23090 OGLUM11G17710 OGLUM02G34510 OGLUM05G20590 OGLUM09G18860 OGLUM01G05560 OGLUM10G18010 OGLUM04G11810 OGLUM08G07640
OGLUM12G02680 OGLUM07G12760 OGLUM02G25120 OGLUM01G44350 OGLUM12G11280 OGLUM10G16020 OGLUM01G08750 OGLUM02G00650 OGLUM03G15190 OGLUM08G03170 OGLUM05G03380 OGLUM07G14980 OGLUM03G17840 EPlOGLuG00000000278 OGLUM06G02190 OGLUM03G10780 OGLUM07G25000 OGLUM11G09290 OGLUM01G15720 OGLUM02G07510 OGLUM05G01120 OGLUM09G21200 OGLUM04G25420 OGLUM04G29840 OGLUM01G01000
OGLUM11G04870 OGLUM05G25290 OGLUM03G09770 OGLUM10G09440 OGLUM03G17390 OGLUM02G05230 OGLUM06G11180 OGLUM01G16340 OGLUM07G03370 OGLUM02G12660 OGLUM09G08500 OGLUM03G40060 OGLUM01G14600 OGLUM03G39120 OGLUM06G11400 OGLUM02G05360 OGLUM05G25490 OGLUM04G21970 OGLUM05G16980 OGLUM11G03570 OGLUM10G13630 OGLUM12G00070 OGLUM04G12880 OGLUM09G13000 OGLUM01G29640
OGLUM07G24790 OGLUM11G04850 OGLUM06G08440 OGLUM05G09120 OGLUM09G10330 OGLUM01G24740 OGLUM01G10540 OGLUM10G11900 OGLUM07G21470 OGLUM07G20540 OGLUM03G36900 OGLUM10G06700 OGLUM03G20350 OGLUM06G17110 OGLUM11G06410 OGLUM03G32430 OGLUM07G14760 OGLUM03G05160 OGLUM06G15480 OGLUM03G41280 OGLUM11G08940 OGLUM01G29710 OGLUM08G20130 EPlOGLuG00000002374 OGLUM06G22650
OGLUM05G23720 OGLUM04G07640 OGLUM07G10900 OGLUM04G26080 OGLUM04G12370 OGLUM04G06630 OGLUM08G08470 OGLUM03G37300 OGLUM06G28040 OGLUM03G33880 OGLUM08G25370 OGLUM08G13470 OGLUM01G00910 OGLUM06G07390 OGLUM01G05940 OGLUM11G06120 OGLUM01G30390 OGLUM01G40320 OGLUM07G07610 OGLUM02G28140 OGLUM12G05700 OGLUM07G20660 OGLUM04G09740 OGLUM04G26890 OGLUM10G13070
OGLUM12G16710 OGLUM05G04890 OGLUM02G21340 OGLUM01G11620 OGLUM05G26330 OGLUM02G31500 OGLUM08G21320 OGLUM01G15920 OGLUM01G30050 OGLUM03G40620 OGLUM12G20600 OGLUM12G13350 OGLUM04G01500 OGLUM02G09220 OGLUM07G16380 OGLUM08G01110 OGLUM01G40620 OGLUM05G01110 OGLUM08G08130 OGLUM03G23010 OGLUM07G19100 OGLUM02G05730 OGLUM01G32010 OGLUM07G23810 OGLUM01G33670
OGLUM06G09410 OGLUM02G04990 OGLUM07G23160 OGLUM08G21900 OGLUM06G29600 OGLUM12G21420 OGLUM12G18270 OGLUM03G26250 OGLUM01G41390 OGLUM08G10020 OGLUM03G21030 OGLUM06G08210 OGLUM04G19070 OGLUM12G17640 OGLUM08G04220 OGLUM03G33600 OGLUM06G13730 OGLUM12G04010 EPlOGLuG00000000254 OGLUM06G04360 OGLUM02G37460 OGLUM05G18860 OGLUM03G41380 OGLUM03G20590 OGLUM01G06330
OGLUM05G03050 OGLUM01G23470 OGLUM10G07810 OGLUM03G33660 OGLUM04G08720 OGLUM05G17710 OGLUM11G18350 OGLUM02G37220 OGLUM04G00760 OGLUM06G17040 OGLUM01G38450 OGLUM01G39490 OGLUM04G22660 OGLUM01G13590 OGLUM01G44760 OGLUM08G05100 OGLUM02G02060 OGLUM01G29190 OGLUM05G27880 OGLUM09G08710 OGLUM06G06420 OGLUM06G18410 OGLUM06G13090 OGLUM01G02160 OGLUM09G18630
OGLUM11G18770 OGLUM03G32060 OGLUM02G31120 OGLUM01G37060 OGLUM03G16130 OGLUM10G07600 OGLUM08G25500 OGLUM11G20930 OGLUM10G10120 OGLUM05G05290 EPlOGLuG00000001197 OGLUM08G14990 OGLUM09G03840 EPlOGLuG00000001554 OGLUM03G41300 OGLUM07G19730 OGLUM05G06780 OGLUM01G44970 OGLUM01G07420 OGLUM10G13310 OGLUM03G32600 OGLUM04G05840 OGLUM02G06410 OGLUM06G23320 OGLUM04G01370
OGLUM11G10620 OGLUM02G23460 OGLUM09G03580 OGLUM12G07400 OGLUM08G16530 OGLUM05G07240 OGLUM09G12050 OGLUM11G18180 OGLUM07G06260 OGLUM04G27470 OGLUM08G12620 OGLUM11G02910 OGLUM12G04450 OGLUM04G19040 OGLUM08G20770 OGLUM02G38460 OGLUM06G25830 OGLUM03G29210 OGLUM04G19340 OGLUM03G24140 OGLUM11G16520 OGLUM11G19080 OGLUM05G24920 EPlOGLuG00000001194 OGLUM09G05780
OGLUM01G46610 EPlOGLuG00000001095 OGLUM05G19570 OGLUM04G06830 OGLUM10G17750 OGLUM06G14340 OGLUM07G25020 OGLUM05G02720 OGLUM06G22060 OGLUM06G02650 OGLUM01G12920 OGLUM06G22550 OGLUM01G22710 OGLUM12G10230 OGLUM12G15330 OGLUM06G03750 OGLUM02G10150 OGLUM11G04240 OGLUM08G21560 OGLUM08G07070 OGLUM03G34170 OGLUM04G27660 OGLUM05G08700 OGLUM11G17560 OGLUM03G34790
OGLUM01G43090 OGLUM07G26300 OGLUM10G07030 OGLUM04G30770 OGLUM03G05230 OGLUM02G36590 OGLUM02G03280 OGLUM12G17050 OGLUM03G20180 OGLUM03G12640 OGLUM01G13990 OGLUM01G34480 OGLUM11G04070 OGLUM02G11580 OGLUM09G14460 OGLUM09G10710 OGLUM02G11090 OGLUM03G21390 OGLUM06G03460 OGLUM11G15810 OGLUM01G27050 OGLUM05G07740 OGLUM06G01570 OGLUM06G26220 OGLUM11G14890
OGLUM04G16390 OGLUM12G06200 OGLUM09G08870 OGLUM07G11490 OGLUM10G17160 OGLUM02G24970 OGLUM03G35850 OGLUM01G24620 OGLUM11G18600 OGLUM04G22550 OGLUM10G08930 OGLUM01G12550 OGLUM06G23030 OGLUM04G12970 OGLUM08G21740 OGLUM06G25580 OGLUM12G00380 OGLUM02G16080 OGLUM12G18140 OGLUM01G29540 OGLUM04G01480 OGLUM03G28040 OGLUM07G17920 OGLUM03G37170 OGLUM01G27820
OGLUM05G28880 OGLUM05G10820 OGLUM03G18260 OGLUM01G24720 OGLUM11G22530 OGLUM01G49460 OGLUM02G31920 OGLUM01G26120 OGLUM01G37820 OGLUM08G17710 OGLUM02G01570 OGLUM06G08520 OGLUM01G39610 OGLUM05G21490 OGLUM06G18240 OGLUM11G18610 OGLUM05G08530 OGLUM04G08520 OGLUM05G20000 OGLUM03G04650 OGLUM03G28670 OGLUM09G16190 OGLUM11G18580 OGLUM01G48280 OGLUM05G27180
OGLUM03G31030 OGLUM01G10490 OGLUM11G17230 OGLUM02G35560 OGLUM01G48750 OGLUM09G14240 OGLUM05G04690 OGLUM08G19610 OGLUM08G11020 OGLUM07G17460 OGLUM05G09110 OGLUM06G07640 OGLUM08G13330 OGLUM08G03090 OGLUM05G15750 OGLUM02G01810 OGLUM02G20680 OGLUM05G01310 OGLUM07G22190 OGLUM10G19660 OGLUM03G19210 OGLUM08G21690 OGLUM02G28030 OGLUM03G04870 OGLUM02G19210
OGLUM10G07050 OGLUM03G28070 OGLUM08G22420 OGLUM01G12390 OGLUM06G02490 OGLUM08G25400 OGLUM03G36530 OGLUM11G08320 OGLUM12G05250 OGLUM07G16330 OGLUM03G39420 OGLUM01G06250 OGLUM12G09880 OGLUM04G04750 OGLUM07G24780 OGLUM09G09710 OGLUM01G41460 OGLUM05G20510 OGLUM02G04940 OGLUM08G15830 OGLUM05G02100 OGLUM07G15950 OGLUM07G10260 OGLUM07G16990 OGLUM02G05580
OGLUM05G23010 OGLUM04G18530 OGLUM01G25430 OGLUM12G06650 OGLUM04G15550 OGLUM02G19760 OGLUM01G11630 OGLUM08G14010 OGLUM07G09830 OGLUM06G26330 OGLUM04G10760 OGLUM07G23970 OGLUM02G20190 OGLUM04G05210 OGLUM01G47090 OGLUM08G20470 OGLUM12G17690 OGLUM02G02510 OGLUM03G17820 OGLUM11G15840 OGLUM01G18710 OGLUM02G06050 OGLUM02G34900 OGLUM05G03690 OGLUM01G05730
OGLUM09G10960 OGLUM03G03310 OGLUM01G10390 OGLUM06G28960 OGLUM01G07740 OGLUM12G01500 OGLUM01G28940 OGLUM02G15220 OGLUM03G21720 OGLUM02G02610 OGLUM07G16730 OGLUM12G07920 OGLUM11G00330 OGLUM01G02900 OGLUM05G05240 OGLUM03G02110 OGLUM06G26890 OGLUM09G18550 EPlOGLuG00000002805 EPlOGLuG00000003448 OGLUM12G12160 OGLUM10G11920 OGLUM12G06340 OGLUM05G06380 OGLUM05G06300
OGLUM03G17980 OGLUM11G01060 OGLUM02G19020 OGLUM04G16220 OGLUM04G28940 OGLUM03G18700 OGLUM06G04260 OGLUM02G06840 OGLUM07G14340 OGLUM07G20630 OGLUM01G18870 OGLUM09G03850 OGLUM02G01740 OGLUM04G00040 OGLUM02G17550 OGLUM10G11860 EPlOGLuG00000000391 EPlOGLuG00000000539 OGLUM01G28780 OGLUM08G05220 OGLUM11G05430 OGLUM07G11660 OGLUM06G29620 OGLUM02G31820 OGLUM06G15520
OGLUM02G12440 OGLUM12G07970 OGLUM04G02210 OGLUM05G21380 OGLUM11G12670 OGLUM12G06670 OGLUM09G07030 OGLUM09G03750 OGLUM10G08340 OGLUM05G14600 OGLUM03G26570 OGLUM10G17200 OGLUM12G20710 OGLUM06G28090 OGLUM01G06190 OGLUM01G06150 OGLUM09G16030 OGLUM01G34750 OGLUM09G01480 OGLUM03G19480 OGLUM07G07760 OGLUM10G09740 OGLUM02G17450 OGLUM10G01930 OGLUM01G22820
OGLUM08G23770 OGLUM01G47320 OGLUM04G23200 OGLUM06G10370 OGLUM01G48880 OGLUM04G10970 OGLUM02G24420 OGLUM02G16600 OGLUM03G21780 OGLUM12G02160 OGLUM09G12820 OGLUM04G25000 OGLUM04G23590 OGLUM05G19230 OGLUM09G16150 OGLUM03G05510 OGLUM06G14240 OGLUM11G13310 OGLUM02G18440 OGLUM01G11560 OGLUM07G07210 OGLUM08G15310 OGLUM03G06870 OGLUM08G16820 OGLUM07G05730
OGLUM07G01530 OGLUM02G06750 OGLUM05G22220 OGLUM01G31170 OGLUM03G06880 OGLUM07G24050 OGLUM07G08760 OGLUM02G03920 OGLUM02G25710 OGLUM09G17280 OGLUM04G28750 OGLUM02G19470 OGLUM04G29890 OGLUM01G10840 OGLUM04G22980 OGLUM08G00920 OGLUM08G22370 OGLUM11G06270 OGLUM02G11450 OGLUM10G18210 OGLUM06G05610 OGLUM07G06970 OGLUM11G13000 OGLUM02G14030 OGLUM07G07090
OGLUM02G27180 OGLUM02G37120 OGLUM01G27250 OGLUM07G03380 OGLUM03G04760 OGLUM04G26830 OGLUM01G37050 OGLUM12G09230 OGLUM05G21000 OGLUM05G09900 EPlOGLuG00000001342 OGLUM01G42850 OGLUM04G13620 OGLUM12G21620 OGLUM04G03850 OGLUM03G32760 OGLUM01G40940 OGLUM03G31830 OGLUM01G13250 OGLUM06G05690 OGLUM03G07450 OGLUM12G15800 OGLUM12G14430 OGLUM04G15920 OGLUM03G04050
OGLUM05G08190 OGLUM01G22130 OGLUM03G04290 OGLUM01G24830 OGLUM03G05830 OGLUM03G22170 OGLUM01G26140 OGLUM11G16840 OGLUM04G15530 OGLUM11G02510 OGLUM03G32910 OGLUM03G25420 EPlOGLuG00000000851 OGLUM01G01690 OGLUM02G05990 OGLUM08G10000 OGLUM08G05520 OGLUM06G26810 OGLUM01G41960 OGLUM03G35780 OGLUM12G15760 OGLUM03G05350 OGLUM05G24160 OGLUM12G03610 OGLUM02G35010
OGLUM05G22820 OGLUM02G18210 OGLUM07G27270 OGLUM10G02620 OGLUM05G29580 OGLUM02G12880 OGLUM10G10470 OGLUM01G24200 OGLUM01G03530 OGLUM07G05680 OGLUM04G16460 OGLUM06G27470 OGLUM01G06440 OGLUM01G34180 OGLUM04G30280 OGLUM05G27570 OGLUM11G08040 OGLUM09G03040 OGLUM10G14450 OGLUM01G22040 OGLUM12G05930 OGLUM07G07750 OGLUM02G21220 OGLUM02G05010 OGLUM03G41640
OGLUM02G30800 OGLUM10G15440 OGLUM08G10240 OGLUM06G06470 OGLUM10G10030 OGLUM03G19900 OGLUM02G00500 OGLUM02G16760 OGLUM01G17340 OGLUM04G00930 OGLUM02G22300 OGLUM11G06520 OGLUM10G13060 OGLUM04G12540 OGLUM10G12690 OGLUM12G20040 OGLUM01G34650 OGLUM06G16700 OGLUM07G03350 OGLUM04G18260 OGLUM08G11570 OGLUM06G10070 OGLUM03G22210 OGLUM05G17010 OGLUM03G27630
OGLUM02G32600 OGLUM03G05020 OGLUM04G18450 OGLUM11G18130 OGLUM02G35850 OGLUM04G16200 OGLUM12G19120 OGLUM03G36220 OGLUM05G29050 OGLUM01G10560 OGLUM01G41770 OGLUM08G20990 OGLUM04G10180 OGLUM10G05930 OGLUM07G02800 OGLUM07G05110 OGLUM11G00580 OGLUM02G08240 OGLUM10G12090 OGLUM03G20580 OGLUM06G17250 OGLUM09G20650 OGLUM01G38400 OGLUM10G09040 OGLUM04G21310
OGLUM03G40770 OGLUM03G25050 OGLUM01G36650 OGLUM01G45830 OGLUM03G27020 OGLUM04G21200 OGLUM05G20820 OGLUM07G15460 OGLUM12G05460 OGLUM08G22380 OGLUM11G07790 OGLUM01G27840 OGLUM01G45020 OGLUM10G01970 OGLUM11G18050 OGLUM12G19370 OGLUM10G02940 OGLUM06G29010 OGLUM07G24120 OGLUM02G20770 OGLUM05G11650 OGLUM04G06670 OGLUM01G45480 OGLUM09G02420 OGLUM07G03500
EPlOGLuG00000000283 OGLUM01G44530 OGLUM09G01170 OGLUM07G04350 OGLUM06G14830 OGLUM03G31680 OGLUM11G22060 OGLUM05G18430 OGLUM02G37040 OGLUM07G10510 OGLUM05G04410 OGLUM09G12210 OGLUM03G27870 OGLUM11G01900 OGLUM06G18950 OGLUM08G09200 OGLUM12G19530 OGLUM06G09300 OGLUM08G17340 OGLUM05G01550 OGLUM08G20820 OGLUM12G10690 OGLUM05G14080 OGLUM01G23260 OGLUM06G28930
OGLUM07G15870 OGLUM12G10160 OGLUM12G15730 OGLUM06G19490 OGLUM11G16140 OGLUM09G00330 OGLUM04G20510 OGLUM11G16850 OGLUM06G17230 OGLUM08G13290 OGLUM01G07370 OGLUM01G43680 OGLUM01G23540 OGLUM11G06500 OGLUM03G39110 OGLUM07G14240 OGLUM03G34030 OGLUM06G17290 OGLUM07G07410 OGLUM05G23920 OGLUM07G07860 OGLUM08G06360 OGLUM10G05420 OGLUM12G01620 OGLUM02G17290
OGLUM07G01810 OGLUM01G29390 OGLUM09G02090 OGLUM07G05800 OGLUM10G10200 OGLUM11G01890 OGLUM04G28780 OGLUM02G08610 OGLUM03G21010 OGLUM07G06380 OGLUM09G03690 OGLUM02G09680 OGLUM03G11910 OGLUM07G06100 OGLUM06G04910 OGLUM01G05430 OGLUM05G20480 OGLUM02G13180 OGLUM09G15320 OGLUM09G05770 OGLUM10G05330 OGLUM08G18090 OGLUM11G07840 OGLUM12G01940 OGLUM01G02410
OGLUM03G31980 OGLUM05G09130 OGLUM05G23170 OGLUM01G39710 OGLUM12G18980 OGLUM07G02320 OGLUM11G20030 OGLUM01G13110 OGLUM05G12250 OGLUM05G29710 OGLUM01G44080 OGLUM08G04120 OGLUM01G24470 OGLUM06G21170 OGLUM05G06860 OGLUM08G16640 OGLUM03G04780 OGLUM09G15460 OGLUM07G25420 OGLUM07G04750 OGLUM05G21510 OGLUM05G06870 OGLUM09G18820 OGLUM01G13660 OGLUM01G22890
OGLUM01G12940 OGLUM04G04380 OGLUM03G33980 OGLUM06G11760 OGLUM04G24910 OGLUM01G03800 OGLUM10G00150 OGLUM10G18690 OGLUM11G03750 OGLUM07G07670 OGLUM06G04310 OGLUM09G16800 OGLUM11G16250 OGLUM04G12860 OGLUM11G08720 OGLUM02G08060 OGLUM05G06230 OGLUM01G31190 OGLUM06G13910 OGLUM02G02580 OGLUM04G24460 OGLUM11G17800 EPlOGLuG00000003357 OGLUM04G15800 OGLUM02G09000
OGLUM08G04550 OGLUM08G00290 OGLUM06G12930 OGLUM05G17380 OGLUM08G03570 OGLUM07G04430 OGLUM01G34630 OGLUM03G41030 OGLUM03G32690 OGLUM02G36930 OGLUM01G11890 OGLUM02G19980 OGLUM02G35520 OGLUM04G29160 OGLUM01G27290 OGLUM09G19750 OGLUM02G21320 OGLUM05G25650 OGLUM08G23330 OGLUM06G26210 OGLUM08G22470 OGLUM05G21280 OGLUM06G24090 OGLUM04G19300 OGLUM07G04100
OGLUM10G01220 OGLUM01G46450 OGLUM07G14090 OGLUM07G03260 OGLUM03G23030 OGLUM03G01620 OGLUM08G14310 OGLUM06G06380 OGLUM06G22570 OGLUM05G01070 OGLUM02G13280 OGLUM06G24300 OGLUM12G17310 OGLUM04G15850 OGLUM06G17650 OGLUM11G16160 OGLUM02G14550 OGLUM09G03010 OGLUM09G13110 OGLUM02G03060 OGLUM07G17360 OGLUM02G11700 OGLUM04G03740 OGLUM04G10260 OGLUM11G04540
OGLUM03G31120 OGLUM04G18040 OGLUM01G47290 OGLUM01G12630 OGLUM12G10770 OGLUM11G20360 OGLUM06G22690 OGLUM04G13770 OGLUM02G01020 OGLUM04G28080 OGLUM01G19430 OGLUM02G33750 OGLUM10G06470 OGLUM04G02950 OGLUM01G15960 OGLUM05G28530 OGLUM02G31970 OGLUM06G00290 OGLUM08G15330 OGLUM03G12850 OGLUM05G14830 OGLUM10G02450 OGLUM06G03140 OGLUM06G00120 OGLUM03G18330
OGLUM06G06100 OGLUM01G46280 OGLUM02G05000 OGLUM05G21460 OGLUM09G18150 OGLUM11G19640 OGLUM01G31260 OGLUM08G24090 OGLUM01G10920 OGLUM05G00920 OGLUM09G09930 OGLUM01G23410 OGLUM05G03930 OGLUM09G18880 OGLUM06G28590 OGLUM05G19280 OGLUM05G04130 OGLUM01G20280 OGLUM04G16030 OGLUM04G10120 OGLUM12G05880 OGLUM05G21390 OGLUM03G25270 OGLUM03G40890 OGLUM09G15730
OGLUM01G43580 OGLUM12G17460 OGLUM02G22470 OGLUM01G44990 OGLUM01G13420 OGLUM01G38800 OGLUM03G38500 OGLUM11G22600 OGLUM02G20900 OGLUM01G49430 OGLUM03G32340 OGLUM05G09500 OGLUM03G33960 OGLUM05G03270 OGLUM12G18230 OGLUM06G18010 OGLUM04G16080 OGLUM07G06080 OGLUM02G10470 OGLUM07G19560 OGLUM12G21310 OGLUM02G01800 OGLUM10G04380 OGLUM01G20940 OGLUM10G12380
OGLUM02G05490 OGLUM07G05470 OGLUM08G15090 OGLUM01G09050 OGLUM01G22350 OGLUM12G21930 OGLUM03G25880 OGLUM01G38410 OGLUM04G29980 OGLUM02G01380 OGLUM03G06420 OGLUM09G03200 OGLUM06G07530 OGLUM08G05850 OGLUM07G05860 OGLUM11G20430 OGLUM10G13760 OGLUM11G11440 OGLUM01G29890 OGLUM05G21930 OGLUM12G15180 OGLUM08G14000 OGLUM11G11830 OGLUM02G08950 OGLUM12G20060
OGLUM01G39070 OGLUM02G35990 OGLUM04G11690 OGLUM04G03460 OGLUM06G06880 OGLUM05G21880 OGLUM05G03710 OGLUM09G00800 OGLUM09G21180 OGLUM11G18900 OGLUM09G15980 OGLUM02G00670 OGLUM08G13000 OGLUM05G08280 OGLUM05G17950 OGLUM12G14260 OGLUM09G12380 OGLUM01G41890 OGLUM02G14300 OGLUM02G31470 OGLUM05G11810 OGLUM09G10100 OGLUM06G21130 OGLUM04G30290 OGLUM06G11840
OGLUM11G10420 OGLUM07G03310 OGLUM06G08850 OGLUM08G25240 OGLUM06G25620 OGLUM06G20130 OGLUM04G15040 OGLUM10G05020 OGLUM02G38130 OGLUM08G02220 OGLUM02G27730 OGLUM03G29550 OGLUM02G35580 OGLUM02G14220 OGLUM04G29690 OGLUM10G13660 OGLUM02G24850 OGLUM10G07770 OGLUM05G02240 OGLUM11G00050 OGLUM02G01970 OGLUM08G23520 OGLUM01G04550 OGLUM08G24180 OGLUM06G24510
OGLUM07G16420 OGLUM05G04980 OGLUM01G32830 OGLUM03G27850 OGLUM02G06620 OGLUM03G32160 OGLUM02G15360 OGLUM08G14950 OGLUM03G27810 OGLUM04G16450 OGLUM04G28670 OGLUM01G38470 OGLUM12G00350 OGLUM03G24470 OGLUM10G14760 OGLUM06G02580 OGLUM12G02830 OGLUM06G09280 OGLUM01G35310 OGLUM09G18810 OGLUM03G23290 OGLUM05G08020 OGLUM09G18970 OGLUM02G34250 OGLUM05G06340
OGLUM03G14260 OGLUM02G13950 OGLUM11G16000 OGLUM02G21140 OGLUM03G02600 OGLUM01G00040 OGLUM11G05460 OGLUM08G10040 OGLUM12G05280 OGLUM10G03430 OGLUM02G27640 OGLUM02G00960 OGLUM03G30120 OGLUM02G39590 OGLUM12G09150 OGLUM06G29470 OGLUM03G14270 OGLUM10G09200 OGLUM11G12110 OGLUM04G21650 OGLUM08G12310 OGLUM07G10230 OGLUM02G17770 OGLUM07G17980 OGLUM10G15800
OGLUM09G08450 OGLUM04G20520 OGLUM02G23760 OGLUM02G25520 OGLUM03G37760 OGLUM10G13680 OGLUM02G23300 OGLUM07G15240 OGLUM12G19380 OGLUM12G19180 OGLUM09G01880 OGLUM03G02720 OGLUM05G08150 OGLUM03G15270 OGLUM07G01620 OGLUM01G02790 OGLUM05G00760 OGLUM02G16870 OGLUM09G01640 OGLUM01G03360 OGLUM07G25080 OGLUM01G31290 OGLUM01G24810 OGLUM12G09600 OGLUM01G28770
OGLUM10G04220 OGLUM08G03330 OGLUM12G12890 OGLUM02G01760 OGLUM06G07830 OGLUM02G24400 OGLUM11G05480 OGLUM01G40060 OGLUM08G13220 OGLUM12G13080 OGLUM01G29990 OGLUM12G03650 OGLUM01G24560 OGLUM10G12180 OGLUM01G26600 OGLUM03G21900 OGLUM04G02520 OGLUM05G17490 OGLUM09G05180 OGLUM08G16400 OGLUM08G00710 OGLUM10G14350 OGLUM11G17350 OGLUM01G05060 OGLUM12G14140
OGLUM01G45390 OGLUM02G30830 OGLUM08G11950 OGLUM03G40280 OGLUM03G11170 OGLUM05G27300 OGLUM07G24340 OGLUM07G18830 OGLUM05G21940 OGLUM09G19590 OGLUM05G05370 OGLUM08G24660 OGLUM01G04270 OGLUM03G32290 OGLUM03G36170 OGLUM09G07810 OGLUM10G07210 OGLUM04G26300 OGLUM07G24170 OGLUM04G16830 OGLUM02G26360 OGLUM12G16930 OGLUM07G12620 OGLUM07G22060 OGLUM03G40750
OGLUM03G24760 OGLUM02G14720 OGLUM03G00010 OGLUM02G37770 OGLUM10G18620 OGLUM10G12660 OGLUM05G14580 OGLUM07G12850 OGLUM06G25660 OGLUM04G25790 OGLUM09G16140 OGLUM06G13630 OGLUM12G19870 OGLUM02G03110 OGLUM03G04220 OGLUM06G11860 OGLUM11G12390 OGLUM08G02760 OGLUM04G14400 OGLUM08G20540 OGLUM10G03040 EPlOGLuG00000000272 OGLUM04G26800 OGLUM05G13850 EPlOGLuG00000002746

Regulon: OGLUM09G21140 targets
